# Cell wall organisation > cutin and suberin > export > wax lipid exporter (CER5)

Organism: Zea mays
Source: MapMan bin assignment (MapMan store resource 537)

Genes assigned to this bin (1):
- LOC100280909 (uncharacterized LOC100280909)

Identifier: 21.9.4.2
Parent bin: Cell wall organisation > cutin and suberin > export
